Glycosylphosphatidylinositol-anchor biosynthesis in Photobacterium aquimaris

Class: Glycolipid biosynthesis. Proteins placed by automatic annotation (unreviewed entries).

Other members. Genes: PAQU9191_00521 (A0A1Y6KY39)
